Organism: Musa acuminata
Source: MapMan bin assignment (PLAZA 5.0)

Genes assigned to this bin (1):
- Ma04_g26480

MapMan bin: RNA biosynthesis > RNA polymerase II-dependent transcription > transcription co-activation > MEDIATOR complex > middle module > component MED10
Identifier: 15.3.4.4.2.4
Parent bin: RNA biosynthesis > RNA polymerase II-dependent transcription > transcription co-activation > MEDIATOR complex > middle module
